Pathway: Sphingolipid metabolism - Microchaete diplosiphon
KEGG pathway mdp00600
Organism: Microchaete diplosiphon (Prokaryotes > Bacteria > Cyanobacteriota > Microchaete)
Genes are placed on KEGG's reference pathway by orthology. The organism may not use every step.
Only part of this genome's gene assignments is listed here.
Class: Metabolism > Lipid metabolism

[Reactions]
* N-Acylsphingosine => Glucosylceramide. UDP-glucose + N-Acylsphingosine <=> UDP + Glucosylceramide (R01497, EC 2.4.1.80). Catalysed by ceramide glucosyltransferase: NIES3275_11970.
* Glucosylceramide => N-Acylsphingosine. Glucosylceramide + H2O <=> D-Glucose + N-Acylsphingosine (R01498, EC 3.2.1.45). Catalysed by non-lysosomal glucosylceramidase: NIES3275_45030.
* D-Glucosylsphingosine => Sphingosine. D-Glucosylsphingosine + H2O <=> D-Glucose + Sphingosine (R13178, EC 3.2.1.45). Catalysed by non-lysosomal glucosylceramidase: NIES3275_45030.
